Organism: Homo sapiens
Evidence: text mining, prediction, high-throughput screens or automatic expansion of pathway diagrams; not curated as such by hand

Text-mined or predicted regulation:
Transcription factors without a cited paper, each regulates transcription of [this gene product]: CEBPA, CTCF, E2F4, EGR1, ETS1, GATA2, HNF4A, SPI1, STAT1 [PAZAR, DoRothEA confidence D]; ELF1 [ENCODE-proximal]; GLYR1, HHEX, MYBL2 [ReMap, DoRothEA confidence D]

Target: UGGT1
Identifier: Q9NYU2
Protein name: UDP-glucose:glycoprotein glucosyltransferase 1